Pathway: One carbon pool by folate - Candidatus Vallotiella adelgis
KEGG pathway vcv00670
Organism: Candidatus Vallotiella adelgis (Prokaryotes > Bacteria > Betaproteobacteria > Vallotiella)
Projected from a reference pathway through KEGG orthologs, so not all of it need apply to this organism.
Class: Metabolism > Metabolism of cofactors and vitamins

C1-unit interconversion, prokaryotes (module M00140, partly present)
1) Tetrahydrofolate <=> 5,10-Methylenetetrahydrofolate. 5,10-Methylenetetrahydrofolate + Glycine + H2O <=> Tetrahydrofolate + L-Serine (R00945, EC 2.1.2.1). Catalysed by glycine hydroxymethyltransferase: glyA1 (GJV44_00608).
2) 5,10-Methylenetetrahydrofolate <=> 5,10-Methenyltetrahydrofolate. 5,10-Methylenetetrahydrofolate + NADP+ <=> 5,10-Methenyltetrahydrofolate + NADPH (R01220, EC 1.5.1.5). Catalysed by methylenetetrahydrofolate dehydrogenase (NADP+) / methenyltetrahydrofolate cyclohydrolase: folD (GJV44_00599).
3) 5,10-Methenyltetrahydrofolate <=> 10-Formyltetrahydrofolate. 5,10-Methenyltetrahydrofolate + H2O <=> 10-Formyltetrahydrofolate + H+ (R01655, EC 3.5.4.9). Catalysed by methylenetetrahydrofolate dehydrogenase (NADP+) / methenyltetrahydrofolate cyclohydrolase: folD.
4) 10-Formyltetrahydrofolate <=> Tetrahydrofolate. Reaction R00943. No gene is listed for this step.

Further reactions
- Tetrahydrofolate <=> 5,10-Methylenetetrahydrofolate. [Protein]-S8-aminomethyldihydrolipoyllysine + Tetrahydrofolate <=> Dihydrolipoylprotein + 5,10-Methylenetetrahydrofolate + Ammonia (R04125, EC 2.1.2.10). Catalysed by glycine cleavage system T protein (aminomethyltransferase): gcvT (GJV44_00027).
- 5,10-Methylenetetrahydrofolate <=> Dihydrofolate. dUMP + 5,10-Methylenetetrahydrofolate <=> Dihydrofolate + dTMP (R02101, EC 2.1.1.45). Catalysed by thymidylate synthase: thyA (GJV44_00292).
- Dihydrofolate <=> Tetrahydrofolate. Tetrahydrofolate + NAD+ <=> Dihydrofolate + NADH + H+ (R00936, EC 1.5.1.3). Catalysed by dihydrofolate reductase: dhfrIII (GJV44_00293).
- Dihydrofolate <=> Tetrahydrofolate. Tetrahydrofolate + NADP+ <=> Dihydrofolate + NADPH + H+ (R00939, EC 1.5.1.3). Catalysed by dihydrofolate reductase: dhfrIII.
- 5,10-Methylenetetrahydrofolate => 5-Methyltetrahydrofolate. 5-Methyltetrahydrofolate + NAD+ <=> 5,10-Methylenetetrahydrofolate + NADH + H+ (R07168, EC 1.5.1.54). Catalysed by methylenetetrahydrofolate reductase (NADH): metF (GJV44_00871).
- 5,10-Methenyltetrahydrofolate => Folinic acid. Folinic acid <=> 5,10-Methenyltetrahydrofolate + H2O (R02300, EC 2.1.2.10). Catalysed by glycine cleavage system T protein (aminomethyltransferase): gcvT.
- Folinic acid => 5,10-Methenyltetrahydrofolate. ATP + Folinic acid + H+ <=> ADP + Orthophosphate + 5,10-Methenyltetrahydrofolate (R02301, EC 6.3.3.2). Catalysed by 5-formyltetrahydrofolate cyclo-ligase: GJV44_00865.
- 5,10-Methenyltetrahydrofolate => Tetrahydrofolate. 5'-Phosphoribosylglycinamide + 5,10-Methenyltetrahydrofolate + H2O <=> 5'-Phosphoribosyl-N-formylglycinamide + Tetrahydrofolate (R04326, EC 2.1.2.2). Catalysed by phosphoribosylglycinamide formyltransferase 1: purN (GJV44_00376).
- 10-Formyltetrahydrofolate => Tetrahydrofolate. L-Methionyl-tRNA + 10-Formyltetrahydrofolate <=> Tetrahydrofolate + N-Formylmethionyl-tRNA (R03940, EC 2.1.2.9). Catalysed by methionyl-tRNA formyltransferase: fmt (GJV44_00906).
- 10-Formyltetrahydrofolate <=> Tetrahydrofolate. 10-Formyltetrahydrofolate + 5'-Phosphoribosylglycinamide <=> Tetrahydrofolate + 5'-Phosphoribosyl-N-formylglycinamide (R04325, EC 2.1.2.2). Catalysed by phosphoribosylglycinamide formyltransferase 1: purN.
- 10-Formyltetrahydrofolate <=> Tetrahydrofolate. 10-Formyltetrahydrofolate + 1-(5'-Phosphoribosyl)-5-amino-4-imidazolecarboxamide <=> Tetrahydrofolate + 1-(5'-Phosphoribosyl)-5-formamido-4-imidazolecarboxamide (R04560, EC 2.1.2.3). Catalysed by phosphoribosylaminoimidazolecarboxamide formyltransferase / IMP cyclohydrolase: purH (GJV44_00782).
- Folate => Tetrahydrofolate. Tetrahydrofolate + 2 NAD+ <=> Folate + 2 NADH + 2 H+ (R00937, EC 1.5.1.3). Catalysed by dihydrofolate reductase: dhfrIII.
- Folate => Tetrahydrofolate. Tetrahydrofolate + 2 NADP+ <=> Folate + 2 NADPH + 2 H+ (R00940, EC 1.5.1.3). Catalysed by dihydrofolate reductase: dhfrIII.
- Folate <=> Dihydrofolate. Dihydrofolate + NAD+ <=> Folate + NADH + H+ (R02235, EC 1.5.1.3). Catalysed by dihydrofolate reductase: dhfrIII.
- Folate <=> Dihydrofolate. Dihydrofolate + NADP+ <=> Folate + NADPH + H+ (R02236, EC 1.5.1.3). Catalysed by dihydrofolate reductase: dhfrIII.

Modules complete in this genome
- Glycine cleavage system (M00621)
